A KEGG organism pathway
Organism: Flavobacterium ammonificans (Prokaryotes > Bacteria > Bacteroidota > Flavobacterium)
Genes are placed on KEGG's reference pathway by orthology. The organism may not use every step.

Reaction sequence 1 (genes listed for only part of it)
Step 1: L-Tryptophan => L-Formylkynurenine. L-Tryptophan + Oxygen <=> L-Formylkynurenine (R00678, EC 1.13.11.11). Catalysed by tryptophan 2,3-dioxygenase: SHINM13_04280.
Step 2: L-Formylkynurenine => L-Kynurenine. Reaction R01959. No gene is listed for this step.
Step 3: L-Kynurenine => 3-Hydroxy-L-kynurenine. L-Kynurenine + Oxygen + NADPH + H+ <=> 3-Hydroxy-L-kynurenine + NADP+ + H2O (R01960, EC 1.14.13.9). Catalysed by kynurenine 3-monooxygenase: kmo (SHINM13_09360).
Step 4: 3-Hydroxy-L-kynurenine => 3-Hydroxyanthranilate. 3-Hydroxy-L-kynurenine + H2O <=> 3-Hydroxyanthranilate + L-Alanine (R02668, EC 3.7.1.3). Catalysed by kynureninase: kynU (SHINM13_09330).
Step 5: 3-Hydroxyanthranilate => 2-Amino-3-carboxymuconate semialdehyde. 3-Hydroxyanthranilate + Oxygen <=> 2-Amino-3-carboxymuconate semialdehyde (R02665, EC 1.13.11.6). Catalysed by 3-hydroxyanthranilate 3,4-dioxygenase: haaO (SHINM13_06850).
Step 6: 2-Amino-3-carboxymuconate semialdehyde => 2-Aminomuconate semialdehyde. Reaction R04323. No gene is listed for this step.
Step 7: 2-Aminomuconate semialdehyde => 2-Aminomuconate. Reaction R03889. No gene is listed for this step.

Further reactions
- 3-Hydroxyanthranilate => Cinnavalininate. 2 3-Hydroxyanthranilate + 4 Oxygen <=> Cinnavalininate + 2 Superoxide + 2 Hydrogen peroxide + 2 H+ (R02670, EC 1.11.1.21). Catalysed by catalase-peroxidase: katG (SHINM13_20460).
- Indole-3-acetaldehyde => Indole-3-acetate. Indole-3-acetaldehyde + NAD+ + H2O <=> Indole-3-acetate + NADH + H+ (R02678, EC 1.2.1.3). Catalysed by aldehyde dehydrogenase (NAD+): aldH (SHINM13_15330).
- L-Formylkynurenine => Formylanthranilate. L-Formylkynurenine + H2O <=> Formylanthranilate + L-Alanine (R03936, EC 3.7.1.3). Catalysed by kynureninase: kynU.
- L-Kynurenine => Anthranilate. L-Kynurenine + H2O <=> Anthranilate + L-Alanine (R00987, EC 3.7.1.3). Catalysed by kynureninase: kynU.
- 2-Oxoadipate => Glutaryl-CoA. 2-Oxoadipate + CoA + NAD+ <=> Glutaryl-CoA + CO2 + NADH + H+ (R01933, EC 1.2.1.-). Catalysed by dihydrolipoyl dehydrogenase: lpdA2 (SHINM13_13070), lpdA1 (SHINM13_15230); 2-oxoglutarate dehydrogenase E2 component (dihydrolipoamide succinyltransferase): sucB (SHINM13_07880), bfmBB (SHINM13_19700).
- Glutaryl-CoA => Crotonoyl-CoA. Glutaryl-CoA + Electron-transferring flavoprotein <=> Crotonoyl-CoA + Reduced electron-transferring flavoprotein + CO2 (R02488, EC 1.3.8.6). Catalysed by glutaryl-CoA dehydrogenase: gcdH (SHINM13_08050).
- Acetoacetyl-CoA => Acetyl-CoA. 2 Acetyl-CoA <=> CoA + Acetoacetyl-CoA (R00238, EC 2.3.1.9). Catalysed by acetyl-CoA C-acetyltransferase: SHINM13_18000.
- 5-Hydroxyindoleacetaldehyde => 5-Hydroxyindoleacetate. 5-Hydroxyindoleacetaldehyde + NAD+ + H2O <=> 5-Hydroxyindoleacetate + H+ + NADH (R04903, EC 1.2.1.3). Catalysed by aldehyde dehydrogenase (NAD+): aldH.

This pathway is Tryptophan metabolism - Flavobacterium ammonificans.
KEGG pathway fao00380
Class: Metabolism > Amino acid metabolism
